Organism: Humisphaera borealis M1803, genome GCF_015169395.1 (Planctomycetota); 5 of 5 orthologous groups of one pathway present.

- GcvP1, Glycine cleavage system protein P (pyridoxal-binding), N-terminal domain (COG0403; EC 1.4.4.2): IPV69_RS19250 (WP_206291345.1, 980 aa)
- GcvP2, Glycine cleavage system protein P (pyridoxal-binding), C-terminal domain (COG1003; EC 1.4.4.2): IPV69_RS19250 (WP_206291345.1, 980 aa)
- GcvT, Glycine cleavage system protein T (aminomethyltransferase) (COG0404; EC 2.1.2.10): IPV69_RS00720 (WP_206292990.1, 407 aa), IPV69_RS19240 (WP_206291343.1, 365 aa)
- GcvH, Glycine cleavage system protein H (lipoate-binding) (COG0509): IPV69_RS19245 (WP_206291344.1, 127 aa), IPV69_RS20775 (WP_206291640.1, 190 aa)
- Lpd, Dihydrolipoyl dehydrogenase (COG1249; EC 1.8.1.4): IPV69_RS05365 (WP_206293888.1, 473 aa), IPV69_RS09570 (WP_206294881.1, 479 aa), IPV69_RS15360 (WP_206290571.1, 515 aa), IPV69_RS22225 (WP_206291922.1, 636 aa)

Pathway or system: Glycine cleavage.
